Organism: Chitinophaga polysaccharea. Proteins placed by automatic annotation (unreviewed entries).

Sub-pathway: (S)-malate from fumarate
Step 1 of 1: fumarate hydratase (EC 4.2.1.2). Genes: fumC (FHW36_1011083, A0A561Q486)
  (S)-malate = fumarate + H2O [RHEA:12460]

Sub-pathway: oxaloacetate from (S)-malate (quinone route)
Step 1 of 1: malate dehydrogenase (quinone) (EC 1.1.5.4). Genes: mqo (FHW36_1011322, A0A561Q4U9)
  (S)-malate + a quinone = a quinol + oxaloacetate [RHEA:46012]

Sub-pathway: isocitrate from oxaloacetate
Step 2 of 2: aconitate hydratase (EC 4.2.1.3). Genes: FHW36_108224 (A0A561PCN8), FHW36_106243 (A0A561PLN4)
  citrate = D-threo-isocitrate [RHEA:10336]

Sub-pathway: succinate from succinyl-CoA (ligase route)
Step 1 of 1: succinate--CoA ligase (ADP-forming) (EC 6.2.1.5); succinate--CoA ligase (GDP-forming) (EC 6.2.1.4). Genes: sucC (FHW36_106384, A0A561PM15), sucD (FHW36_101138, A0A561Q1J2)
  succinate + ATP + CoA = succinyl-CoA + ADP + phosphate [RHEA:17661]
  GTP + succinate + CoA = succinyl-CoA + GDP + phosphate [RHEA:22120]

Not placed at a step:
Other members. Genes: FHW36_1011520 (A0A561Q5H3)

Pathway: tricarboxylic acid cycle (carbohydrate metabolism) in Chitinophaga polysaccharea.
